Organism: Coniosporium apollinis CBS 100218. Proteins placed by automatic annotation (unreviewed entries).

Sub-pathway: 2-hydroxy-3-oxobutyl phosphate from D-ribulose 5-phosphate
Step 1 of 1: 3,4-dihydroxy-2-butanone-4-phosphate synthase (EC 4.1.99.12). Genes: W97_06254 (R7YY67)
  D-ribulose 5-phosphate = (2S)-2-hydroxy-3-oxobutyl phosphate + formate + H(+) [RHEA:18457]

Sub-pathway: riboflavin from 2-hydroxy-3-oxobutyl phosphate and 5-amino-6-(D-ribitylamino)uracil
Step 1 of 2: 6,7-dimethyl-8-ribityllumazine synthase (EC 2.5.1.78). Genes: W97_04236 (R7YTJ3)
  (2S)-2-hydroxy-3-oxobutyl phosphate + 5-amino-6-(D-ribitylamino)uracil = 6,7-dimethyl-8-(1-D-ribityl)lumazine + phosphate + 2 H2O + H(+) [RHEA:26152]

Pathway: riboflavin biosynthesis (cofactor biosynthesis) in Coniosporium apollinis CBS 100218.
